Pathway: Glycerophospholipid metabolism - Comamonas endophytica
KEGG pathway cenp00564
Organism: Comamonas endophytica (Prokaryotes > Bacteria > Betaproteobacteria > Comamonas)
Genes are placed on KEGG's reference pathway by orthology. The organism may not use every step.
Class: Metabolism > Lipid metabolism

Phosphatidylethanolamine (PE) biosynthesis, PA => PS => PE (module M00093, complete in this genome)
Step 1: Phosphatidate => CDP-diacylglycerol. CTP + Phosphatidate <=> Diphosphate + CDP-diacylglycerol (R01799, EC 2.7.7.41). Catalysed by phosphatidate cytidylyltransferase: M9799_02830.
Step 2: CDP-diacylglycerol => Phosphatidylserine. CDP-diacylglycerol + L-Serine <=> CMP + Phosphatidylserine (R01800, EC 2.7.8.8). Catalysed by CDP-diacylglycerol---serine O-phosphatidyltransferase: pssA (M9799_02465).
Step 3: Phosphatidylserine => Phosphatidylethanolamine. Phosphatidylserine <=> Phosphatidylethanolamine + CO2 (R02055, EC 4.1.1.65). Catalysed by phosphatidylserine decarboxylase: asd (M9799_00995).

Further reactions
* 1,2-Diacyl-sn-glycerol => Phosphatidate. ATP + 1,2-Diacyl-sn-glycerol <=> ADP + Phosphatidate (R02240, EC 2.7.1.107). Catalysed by diacylglycerol kinase (ATP): M9799_02505, M9799_18100.
* sn-Glycero-3-phosphocholine => sn-Glycerol 3-phosphate + Choline. sn-Glycero-3-phosphocholine + H2O <=> Choline + sn-Glycerol 3-phosphate (R01030, EC 3.1.4.46). Catalysed by glycerophosphoryl diester phosphodiesterase: ugpQ (M9799_05155).
* sn-Glycerol 3-phosphate <=> Glycerone phosphate. sn-Glycerol 3-phosphate + NAD+ <=> Glycerone phosphate + NADH + H+ (R00842, EC 1.1.1.94). Catalysed by glycerol-3-phosphate dehydrogenase (NAD(P)+): M9799_11610.
* 1-Acyl-sn-glycerol 3-phosphate => Phosphatidate. Phosphatidate + CoA <=> 1-Acyl-sn-glycerol 3-phosphate + Acyl-CoA (R02241, EC 2.3.1.51). Catalysed by 1-acyl-sn-glycerol-3-phosphate acyltransferase: M9799_10345, M9799_11270.
* sn-Glycerol 3-phosphate <=> Glycerone phosphate. sn-Glycerol 3-phosphate + NADP+ <=> Glycerone phosphate + NADPH + H+ (R00844, EC 1.1.1.94). Catalysed by glycerol-3-phosphate dehydrogenase (NAD(P)+): M9799_11610.
* sn-Glycerol 3-phosphate <=> Glycerone phosphate. sn-Glycerol 3-phosphate + FAD <=> Glycerone phosphate + FADH2 (R00848, EC 1.1.5.3). Catalysed by glycerol-3-phosphate dehydrogenase: M9799_09575.
* sn-Glycerol 3-phosphate => 1-Acyl-sn-glycerol 3-phosphate. Acyl phosphate + sn-Glycerol 3-phosphate <=> 1-Acyl-sn-glycerol 3-phosphate + Orthophosphate (R12241, EC 2.3.1.275). Catalysed by acyl phosphate:glycerol-3-phosphate acyltransferase: plsY (M9799_02205).
* Ethanolamine <=> Acetaldehyde. Ethanolamine <=> Acetaldehyde + Ammonia (R00749, EC 4.3.1.7). Catalysed by ethanolamine ammonia-lyase large subunit: M9799_15355; ethanolamine ammonia-lyase small subunit: eutC (M9799_15360).
* sn-Glycero-3-phosphoethanolamine => Ethanolamine + sn-Glycerol 3-phosphate. sn-Glycero-3-phosphoethanolamine + H2O <=> Ethanolamine + sn-Glycerol 3-phosphate (R01470, EC 3.1.4.46). Catalysed by glycerophosphoryl diester phosphodiesterase: ugpQ.
* CDP-diacylglycerol => Phosphatidylglycerophosphate. CDP-diacylglycerol + sn-Glycerol 3-phosphate <=> CMP + Phosphatidylglycerophosphate (R01801, EC 2.7.8.5). Catalysed by CDP-diacylglycerol---glycerol-3-phosphate 3-phosphatidyltransferase: pgsA (M9799_01485).
* Phosphatidylglycerol => Cardiolipin. 2 Phosphatidylglycerol <=> Cardiolipin + Glycerol (R07390, EC 2.7.8.-). Catalysed by cardiolipin synthase A/B: cls (M9799_00520), M9799_11320.
* Phosphatidylglycerol => Cardiolipin. Phosphatidylglycerol + Phosphatidylethanolamine <=> Cardiolipin + Ethanolamine (R11062, EC 2.7.8.-). Catalysed by cardiolipin synthase C: family.

Other genes on the map
* M9799_06900: phospholipase
* M9799_09440: phosphatidylglycerophosphatase
* M9799_04020: phospholipase

Modules complete in this genome
* Phosphatidylethanolamine (PE) biosynthesis, PA => PS => PE (M00093)
